Protein export - Clostridium cochlearium
KEGG pathway ccoh03060
Organism: Clostridium cochlearium (Prokaryotes > Bacteria > Clostridia > Clostridium)
Projected from a reference pathway through KEGG orthologs, so not all of it need apply to this organism.
Class: Genetic Information Processing > Folding, sorting and degradation

## Genes
- secY (SAMEA4530647_2281): preprotein translocase subunit SecY [K03076]
- secE (SAMEA4530647_2316): preprotein translocase subunit SecE [K03073]
- secG (SAMEA4530647_0250): preprotein translocase subunit SecG [K03075]
- secD (SAMEA4530647_1890): preprotein translocase subunit SecD [K03072]
- secF (SAMEA4530647_1889): preprotein translocase subunit SecF [K03074]
- yajC (SAMEA4530647_1894): preprotein translocase subunit YajC [K03210]
- misCA (SAMEA4530647_2485): inner membrane protein translocase component YidC [K03217]
- secA_1 (SAMEA4530647_0189): preprotein translocase subunit SecA [K03070; EC 7.4.2.8]
- ffh (SAMEA4530647_1064): signal recognition particle, subunit ffh/srp54 [K03106; EC 3.6.5.4]
- ftsY (SAMEA4530647_1062): signal recognition particle receptor ftsY [K03110]
- sipT (SAMEA4530647_1070): signal peptidase I [K03100; EC 3.4.21.89]
- lspA (SAMEA4530647_1385): lipoprotein signal peptidase [K03101; EC 3.4.23.36]
